Pyrimidine metabolism - Idiomarina loihiensis GSL 199
KEGG pathway ili00240
Organism: Idiomarina loihiensis GSL 199 (Prokaryotes > Bacteria > other Gammaproteobacteria > Idiomarina)
The steps and any description are KEGG's general ones. This genome's genes are matched to them by orthology.
Class: Metabolism > Nucleotide metabolism

## Pyrimidine deoxyribonucleotide biosynthesis, UDP => dTTP (module M00938, complete in this genome)
(1) UDP => dUDP. dUDP + Thioredoxin disulfide + H2O <=> Thioredoxin + UDP (R02018, EC 1.17.4.1). Catalysed by ribonucleoside-diphosphate reductase alpha chain: K734_06850; ribonucleoside-diphosphate reductase beta chain: nrdB (K734_06855).
(2) dUDP <=> dUTP. ATP + dUDP <=> ADP + dUTP (R02331, EC 2.7.4.6). Catalysed by nucleoside-diphosphate kinase: K734_10260.
(3) dUTP => dUMP. dUTP + H2O <=> dUMP + Diphosphate (R02100, EC 3.6.1.23). Catalysed by dUTP diphosphatase: K734_01190.
(4) dUMP => dTMP. dUMP + 5,10-Methylenetetrahydrofolate <=> Dihydrofolate + dTMP (R02101, EC 2.1.1.45). Catalysed by thymidylate synthase: thyA (K734_02540).
(5) dTMP => dTDP. ATP + dTMP <=> ADP + dTDP (R02094, EC 2.7.4.9). Catalysed by dTMP kinase: K734_06715.
(6) dTDP <=> dTTP. ATP + dTDP <=> ADP + dTTP (R02093, EC 2.7.4.6). Catalysed by nucleoside-diphosphate kinase: K734_10260.

## Pyrimidine ribonucleotide biosynthesis, UMP => UDP/UTP,CDP/CTP (module M00052, complete in this genome)
(1) UMP <=> UDP. ATP + UMP <=> ADP + UDP (R00158, EC 2.7.4.22). Catalysed by uridylate kinase: pyrH (K734_04235).
(2) UDP <=> UTP. ATP + UDP <=> ADP + UTP (R00156, EC 2.7.4.6). Catalysed by nucleoside-diphosphate kinase: K734_10260.
(3) UTP => CTP. ATP + UTP + Ammonia <=> ADP + Orthophosphate + CTP (R00571, EC 6.3.4.2). Catalysed by CTP synthase: pyrG (K734_03875). Alternatively: ATP + UTP + L-Glutamine + H2O <=> ADP + Orthophosphate + CTP + L-Glutamate (R00573, EC 6.3.4.2). Catalysed by CTP synthase: pyrG.
(4) CTP <=> CDP. ATP + CDP <=> ADP + CTP (R00570, EC 2.7.4.6). Catalysed by nucleoside-diphosphate kinase: K734_10260.

## Deoxyribonucleotide biosynthesis, ADP/GDP/CDP/UDP => dATP/dGTP/dCTP/dUTP (module M00053, complete in this genome)
(1) ADP => dADP. dADP + Thioredoxin disulfide + H2O <=> Thioredoxin + ADP (R02017, EC 1.17.4.1). Catalysed by ribonucleoside-diphosphate reductase alpha chain: K734_06850; ribonucleoside-diphosphate reductase beta chain: nrdB.
(2) dADP => dATP. ATP + dADP <=> ADP + dATP (R01137, EC 2.7.4.6). Catalysed by nucleoside-diphosphate kinase: K734_10260.
(3) New starting compound: GDP => dGDP. dGDP + Thioredoxin disulfide + H2O <=> GDP + Thioredoxin (R02019, EC 1.17.4.1). Catalysed by ribonucleoside-diphosphate reductase alpha chain: K734_06850; ribonucleoside-diphosphate reductase beta chain: nrdB.
(4) dGDP => dGTP. ATP + dGDP <=> ADP + dGTP (R01857, EC 2.7.4.6). Catalysed by nucleoside-diphosphate kinase: K734_10260.
(5) New starting compound: CDP => dCDP. dCDP + Thioredoxin disulfide + H2O <=> Thioredoxin + CDP (R02024, EC 1.17.4.1). Catalysed by ribonucleoside-diphosphate reductase alpha chain: K734_06850; ribonucleoside-diphosphate reductase beta chain: nrdB.
(6) dCDP <=> dCTP. ATP + dCDP <=> ADP + dCTP (R02326, EC 2.7.4.6). Catalysed by nucleoside-diphosphate kinase: K734_10260.
(7) New starting compound: UDP => dUDP. Reaction R02018 (K734_06850, nrdB), as in step 1 of module M00938.
(8) dUDP <=> dUTP. Reaction R02331 (K734_10260), as in step 2 of module M00938.

## De novo pyrimidine biosynthesis, glutamine (+ PRPP) => UMP (module M00051, partly present)
(1) L-Glutamine => Carbamoyl phosphate. 2 ATP + L-Glutamine + HCO3- + H2O <=> 2 ADP + Orthophosphate + L-Glutamate + Carbamoyl phosphate (R00575, EC 6.3.5.5). Catalysed by carbamoyl-phosphate synthase large subunit: carB (K734_04925); carbamoyl-phosphate synthase small subunit: K734_04930.
(2) Carbamoyl phosphate => N-Carbamoyl-L-aspartate. Carbamoyl phosphate + L-Aspartate <=> Orthophosphate + N-Carbamoyl-L-aspartate (R01397, EC 2.1.3.2). Catalysed by aspartate carbamoyltransferase catalytic subunit: K734_07680, K734_11300.
(3) N-Carbamoyl-L-aspartate <=> (S)-Dihydroorotate. (S)-Dihydroorotate + H2O <=> N-Carbamoyl-L-aspartate (R01993, EC 3.5.2.3). Catalysed by dihydroorotase: K734_01815.
(4) (S)-Dihydroorotate <=> Orotate. (S)-Dihydroorotate + Quinone <=> Orotate + Hydroquinone (R01868, EC 1.3.5.2). Catalysed by dihydroorotate dehydrogenase: K734_06435.
(5) Orotate + 5-Phospho-alpha-D-ribose 1-diphosphate <=> Orotidine 5'-phosphate. Orotidine 5'-phosphate + Diphosphate <=> Orotate + 5-Phospho-alpha-D-ribose 1-diphosphate (R01870, EC 2.4.2.10). Catalysed by orotate phosphoribosyltransferase: pyrE (K734_12210).
(6) Orotidine 5'-phosphate => UMP. Orotidine 5'-phosphate <=> UMP + CO2 (R00965, EC 4.1.1.23). Catalysed by orotidine-5'-phosphate decarboxylase: K734_06790.

## Further reactions
* 3-Ureidopropionate => beta-Alanine. 3-Ureidopropionate + H2O <=> beta-Alanine + CO2 + Ammonia (R00905, EC 3.5.1.6). Catalysed by beta-ureidopropionase / N-carbamoyl-L-amino-acid hydrolase: K734_12950.
* (R)-3-Ureidoisobutyrate => (R)-3-Amino-2-methylpropanoate. (R)-3-Ureidoisobutyrate + H2O <=> (R)-3-Amino-2-methylpropanoate + CO2 + Ammonia (R04666, EC 3.5.1.6). Catalysed by beta-ureidopropionase / N-carbamoyl-L-amino-acid hydrolase: K734_12950.
* UMP => Uridine. UMP + H2O <=> Uridine + Orthophosphate (R00963, EC 3.1.3.5). Catalysed by 5'/3'-nucleotidase: K734_03755; 5'-nucleotidase / UDP-sugar diphosphatase: K734_08405.
* Uridine => UMP. ATP + Uridine <=> ADP + UMP (R00964, EC 2.7.1.48). Catalysed by uridine kinase: K734_07725.
* UMP => Uracil. UMP + H2O <=> Uracil + D-Ribose 5-phosphate (R12955, EC 3.2.2.10). Catalysed by pyrimidine/purine-5'-nucleotide nucleosidase: K734_04310.
* Uridine => UMP. UTP + Uridine <=> UDP + UMP (R00967). Catalysed by uridine kinase: K734_07725.
* Uridine => UMP. GTP + Uridine <=> GDP + UMP (R00968, EC 2.7.1.48). Catalysed by uridine kinase: K734_07725.
* Uridine => UMP. ITP + Uridine <=> IDP + UMP (R00970). Catalysed by uridine kinase: K734_07725.
* Uridine => UMP. dGTP + Uridine <=> dGDP + UMP (R01880). Catalysed by uridine kinase: K734_07725.
* Uridine => UMP. dTTP + Uridine <=> dTDP + UMP (R02097). Catalysed by uridine kinase: K734_07725.
* Uridine => UMP. dCTP + Uridine <=> dCDP + UMP (R02327). Catalysed by uridine kinase: K734_07725.
* Uridine => UMP. dUTP + Uridine <=> dUDP + UMP (R02332). Catalysed by uridine kinase: K734_07725.
* dUMP => dUDP. ATP + dUMP <=> ADP + dUDP (R02098, EC 2.7.4.9). Catalysed by dTMP kinase: K734_06715.
* dUMP => Deoxyuridine. dUMP + H2O <=> Deoxyuridine + Orthophosphate (R02102, EC 3.1.3.5). Catalysed by 5'/3'-nucleotidase: K734_03755; 5'-nucleotidase / UDP-sugar diphosphatase: K734_08405.
* Deoxyuridine => dUMP. ATP + Deoxyuridine <=> ADP + dUMP (R02099, EC 2.7.1.21). Catalysed by thymidine kinase: K734_01810.
* Deoxyuridine <=> Uracil. Deoxyuridine + Orthophosphate <=> Uracil + 2-Deoxy-D-ribose 1-phosphate (R02484, EC 2.4.2.4). Catalysed by thymidine phosphorylase: K734_09475.
* dTMP => Thymidine. dTMP + H2O <=> Thymidine + Orthophosphate (R01569, EC 3.1.3.5). Catalysed by 5'/3'-nucleotidase: K734_03755; 5'-nucleotidase / UDP-sugar diphosphatase: K734_08405.
* Thymidine => dTMP. ATP + Thymidine <=> ADP + dTMP (R01567, EC 2.7.1.21). Catalysed by thymidine kinase: K734_01810.
* dTMP => Thymine. dTMP + H2O <=> Thymine + 2-Deoxy-D-ribose 1-phosphate (R12956, EC 3.2.2.10). Catalysed by pyrimidine/purine-5'-nucleotide nucleosidase: K734_04310.
* Thymidine <=> Thymine + 2-Deoxy-D-ribose 1-phosphate. Thymidine + Orthophosphate <=> Thymine + 2-Deoxy-D-ribose 1-phosphate (R01570, EC 2.4.2.4). Catalysed by thymidine phosphorylase: K734_09475.
* dTTP => dTMP. dTTP + H2O <=> dTMP + Diphosphate (R11323, EC 3.6.1.9, 3.6.1.-). Catalysed by nucleoside triphosphate diphosphatase: K734_04035; nucleoside triphosphate pyrophosphatase: K734_01925.
* UTP => UMP. UTP + H2O <=> UMP + Diphosphate (R00662, EC 3.6.1.9, 3.6.1.-). Catalysed by nucleoside triphosphate diphosphatase: K734_04035; nucleoside triphosphate pyrophosphatase: K734_01925.
* UTP => dUTP. UTP + Formate <=> dUTP + CO2 + H2O (R11635, EC 1.1.98.6). Catalysed by ribonucleoside-triphosphate reductase (formate): K734_00940.
* CTP => CMP. CTP + H2O <=> CMP + Diphosphate (R00515, EC 3.6.1.9, 3.6.1.-). Catalysed by nucleoside triphosphate diphosphatase: K734_04035; nucleoside triphosphate pyrophosphatase: K734_01925.
* CMP => Cytosine. CMP + H2O <=> Cytosine + D-Ribose 5-phosphate (R00510, EC 3.2.2.10). Catalysed by pyrimidine/purine-5'-nucleotide nucleosidase: K734_04310.
* Cytidine => CMP. ATP + Cytidine <=> ADP + CMP (R00513, EC 2.7.1.48). Catalysed by uridine kinase: K734_07725.
* CMP => Cytidine. CMP + H2O <=> Cytidine + Orthophosphate (R00511, EC 3.1.3.5). Catalysed by 5'/3'-nucleotidase: K734_03755; 5'-nucleotidase / UDP-sugar diphosphatase: K734_08405.
* Cytidine => CMP. UTP + Cytidine <=> UDP + CMP (R00516). Catalysed by uridine kinase: K734_07725.
* CMP <=> CDP. ATP + CMP <=> ADP + CDP (R00512, EC 2.7.4.25). Catalysed by CMP/dCMP kinase: K734_06815.
* dCMP => Deoxycytidine. dCMP + H2O <=> Deoxycytidine + Orthophosphate (R01664, EC 3.1.3.5). Catalysed by 5'/3'-nucleotidase: K734_03755; 5'-nucleotidase / UDP-sugar diphosphatase: K734_08405.
* dCMP <=> dCDP. ATP + dCMP <=> ADP + dCDP (R01665, EC 2.7.4.25). Catalysed by CMP/dCMP kinase: K734_06815.
* 2'-Deoxy-5-hydroxymethylcytidine-5'-diphosphate => 2'-Deoxy-5-hydroxymethylcytidine-5'-triphosphate. 2'-Deoxy-5-hydroxymethylcytidine-5'-diphosphate + ATP <=> 2'-Deoxy-5-hydroxymethylcytidine-5'-triphosphate + ADP (R00139, EC 2.7.4.6). Catalysed by nucleoside-diphosphate kinase: K734_10260.
* dCTP => dUTP. dCTP + H2O <=> dUTP + Ammonia (R02325, EC 3.5.4.13). Catalysed by dCTP deaminase: dcd (K734_03555).
* Cytidine => CMP. GTP + Cytidine <=> GDP + CMP (R00517, EC 2.7.1.48). Catalysed by uridine kinase: K734_07725.
* Cytidine => CMP. dATP + Cytidine <=> dADP + CMP (R01548). Catalysed by uridine kinase: K734_07725.
* Cytidine => CMP. dGTP + Cytidine <=> dGDP + CMP (R02091). Catalysed by uridine kinase: K734_07725.
* Cytidine => CMP. dCTP + Cytidine <=> dCDP + CMP (R02371). Catalysed by uridine kinase: K734_07725.
* Cytidine => CMP. dUTP + Cytidine <=> dUDP + CMP (R02372). Catalysed by uridine kinase: K734_07725.
* CTP => dCTP. CTP + Formate <=> dCTP + CO2 + H2O (R11636, EC 1.1.98.6). Catalysed by ribonucleoside-triphosphate reductase (formate): K734_00940.
* 3'-UMP => Uridine. 3'-UMP + H2O <=> Uridine + Orthophosphate (R01877, EC 3.1.3.6). Catalysed by 5'/3'-nucleotidase: K734_03755.
* 3'-CMP => Cytidine. 3'-CMP + H2O <=> Cytidine + Orthophosphate (R02370, EC 3.1.3.6). Catalysed by 5'/3'-nucleotidase: K734_03755.

## Modules complete in this genome
* Pyrimidine ribonucleotide biosynthesis, UMP => UDP/UTP,CDP/CTP (M00052)
* Deoxyribonucleotide biosynthesis, ADP/GDP/CDP/UDP => dATP/dGTP/dCTP/dUTP (M00053)
* Pyrimidine deoxyribonucleotide biosynthesis, UDP => dTTP (M00938)
